EMBL GEMs Leptospira wolbachii serovar Codice str CDC: genome-scale metabolic model of Leptospira wolbachii serovar Codice str CDC
Built automatically with CarveMe from the RefSeq genome (Machado et al. 2018, PMID 30192979).

The model has 1387 reactions, 1044 metabolites and 617 genes. Metabolites by compartment: cytosol 752, periplasm 169, extracellular space 123.
The model file names no subsystems; reactions are grouped by the subsystem or pathway that their identifiers have in BiGG, VMH, KEGG or MetaCyc, so a group may be only a fragment of its pathway.

Subsystems (reactions, genes):
- Glycerophospholipid metabolism: 131, 20
- Exchange and demand reactions: 126, 0
- Cofactor and Prosthetic Group Biosynthesis: 118, 93
- Transport, Inner Membrane: 87, 29
- Nucleotide Salvage Pathway: 78, 51
- Alternate Carbon Metabolism: 55, 52
- Transport, Outer Membrane Porin: 54, 2
- Lipopolysaccharide Biosynthesis / Recycling: 54, 26
- Cell Envelope Biosynthesis: 51, 35
- Transport: 47, 30
- Membrane Lipid Metabolism: 43, 17
- Arginine and proline metabolism: 30, 28
- Murein Recycling: 27, 13
- Inorganic Ion Transport and Metabolism: 27, 20
- Transport, extracellular: 26, 16
- Purine and Pyrimidine Biosynthesis: 26, 24
- Tyrosine, Tryptophan, and Phenylalanine Metabolism: 20, 25
- Glycolysis / Gluconeogenesis: 19, 20
- Valine, leucine, and isoleucine metabolism: 17, 14
- Lysine metabolism: 16, 5
- Methionine Metabolism: 15, 13
- Reactions with no subsystem: 15, 11
- Oxidative Phosphorylation: 15, 14
- Amino acids and related molecules: 13, 10
- Cysteine Metabolism: 13, 17
- Threonine and Lysine Metabolism: 13, 11
- Transport, Outer Membrane: 12, 4
- Murein Biosynthesis: 10, 8
- Citric Acid Cycle: 10, 13
- Histidine metabolism: 10, 14
- Vitamins and Cofactor Biosynthesis: 9, 5
- Glycine and Serine Metabolism: 8, 8
- Pentose phosphate pathway: 8, 7
- Folate Metabolism: 7, 7
- 4 hydroxyphenylacetate catabolism: 6, 3
- Pyruvate metabolism: 6, 6
- Alanine and Aspartate Metabolism: 6, 10
- Energy Metabolism: 6, 6
- Lipids: 5, 3
- Carbohydrates and related molecules: 5, 4
- Methylglyoxal Metabolism: 5, 6
- Anaplerotic Reactions: 5, 5
- Aromatic Compounds Degradation, B Ketoadipate pathway: 4, 1
- Nucleotides and nucleic acids: 4, 4
- Polyprenyl Metabolism: 4, 1
- Fatty Acid Metabolism: 4, 2
- Fatty acid activation: 4, 3
- Amino Acid Metabolism: 4, 4
- Fatty Acid Degradation: 3, 4
- Lysine biosynthesis: 3, 1
- TCA cycle: 3, 4
- Membrane bioenergetics: 3, 1
- Pyrimidine metabolism: 3, 3
- Valine, leucine and isoleucine degradation: 3, 4
- Phosphate and sulfur: 3, 2
- Nitrogen metabolism: 3, 2
- Glycine, serine, alanine, and threonine metabolism: 3, 2
- NAD Metabolism: 3, 1
- PHAs Metabolism: 2, 1
- Tyrosine metabolism: 2, 1
- Propanoate metabolism: 2, 4
- Nucleotide Metabolism: 2, 2
- Nucleotides: 2, 3
- Coenzymes and prosthetic groups: 2, 2
- Glycerolipid metabolism: 2, 3
- Tryptophan metabolism: 2, 4
- Sulfur metabolism: 2, 3
- Glycine, serine and threonine metabolism: 2, 1
- Alternate Carbon and Nitrogen source, Amines and Polyamines Metabolism: 2, 2
- Butanoate metabolism: 2, 3
- Purine metabolism: 2, 0
- Folate biosynthesis: 2, 2
- Riboflavin metabolism: 2, 2
- Wood Ljungadhl Pathway: 2, 1
- Photosynthesis: 2, 1
- Central Metabolism: 2, 5
- Glutamate metabolism: 2, 3
- Glyoxylate and dicarboxylate metabolism: 2, 3
- Fructose and mannose metabolism: 2, 2
- Biomass and maintenance functions: 2, 3
- Gluconeogenesis: 2, 1
- Respiration: 2, 2
- Glycogen and sucrose metabolism: 2, 1
- Benzoate degradation: 1, 2
- Aminosugars metabolism: 1, 0
- Vitamins & Cofactor Biosynthesis: 1, 1
- Thiamine metabolism: 1, 1
- Purine metabolism (De novo): 1, 2
- Redox Metabolism: 1, 2
- Phenylalanine, tyrosine and tryptophan biosynthesis: 1, 2
- Other Amino Acid Metabolism: 1, 0
- Transport, ABC system: 1, 0
- UTP/CTP de novo Synthesis: 1, 1
- Iron uptake and metabolism: 1, 0
- Galactose metabolism: 1, 0
- One carbon pool by folate: 1, 1
- Calvin cycle/Pentose phosphate pathway: 1, 1
- Glutathione metabolism: 1, 2
- Hydrogen production: 1, 0
- Terpenoid backbone biosynthesis: 1, 1
- Starch and sucrose metabolism: 1, 2
- Inositol phosphate metabolism: 1, 0
- Other: 1, 0
- CoA Biosynthesis: 1, 1
- Vitamin B6 metabolism: 1, 1
- Pyridoxine Metabolism: 1, 1
- Secondary transporters: 1, 1
- Alanine, aspartate and glutamate metabolism: 1, 0
- Oxidoreduction of electron transfer metabolites: 1, 1
- SUCC transport: 1, 1
- Cofactor and Prosthetic Group Metabolism: 1, 3
- Aminosugar metabolism: 1, 1

Biomass reaction Biomass reaction: 0.000215957 10-Formyltetrahydrofolate + 0.497466 L-Alanine + 0.000215957 S-Adenosyl-L-methionine + 0.286451 L-Arginine + 0.233442 L-Asparagine + 0.233442 L-Aspartate + 52.4155 ATP + 0.00504062 Calcium + 0.00504062 Chloride + 0.000557809 Coenzyme A + 9.68419e-05 Co2+ + 0.129292 CTP + 0.000686609 Cu2+ + 0.0886878 L-Cysteine + 0.0253397 DATP + 0.0261638 DCTP + 0.0261638 DGTP + 0.0253397 DTTP + 0.000215957 Flavin adenine dinucleotide oxidized + 0.00650293 Fe2+ + 0.00756142 Fe3+ + 0.254849 L-Glutamine + 0.254849 L-Glutamate + 0.59329 Glycine + 0.208303 GTP + 47.0666 H2O + 0.0917461 L-Histidine + 0.281354 L-Isoleucine + 0.189029 Potassium + 0.436303 L-Leucine + 0.332324 L-Lysine + 0.148832 L-Methionine + 0.00840103 Magnesium + 0.000215957 5,10-Methylenetetrahydrofolate + 0.000669178 Mn2+ + 9.68419e-05 Menaquinol 8 + 0.00177318 Nicotinamide adenine dinucleotide + 0.000432883 Nicotinamide adenine dinucleotide phosphate + 0.179414 L-Phenylalanine + 0.214074 L-Proline + 0.000215957 Pyridoxal 5'-phosphate + 0.000215957 Riboflavin + 0.208977 L-Serine + 0.004201 Sulfate + 0.000215957 5,6,7,8-Tetrahydrofolate + 0.000215957 Thiamine diphosphate + 0.245675 L-Threonine + 0.0550478 L-Tryptophan + 0.133541 L-Tyrosine + 0.0968419 Undecaprenyl-diphospho-N-acetylmuramoyl-(N-acetylglucosamine)-L-ala-D-glu-meso-2,6-diaminopimeloyl-D-ala-D-ala + 0.139553 UTP + 0.409798 L-Valine + 0.000330231 Zinc => 52.2462 ADP + 52.2462 H+ + 52.242 Phosphate + 0.749462 Diphosphate